MapMan bin: Protein homeostasis > autophagy > initiation complex > accessory component ATG13
Species: Setaria viridis
Database: MapMan bin assignment (PLAZA 5.0)
Identifier: 19.3.1.2
Parent bin: Protein homeostasis > autophagy > initiation complex

Genes assigned to this bin (4):
- Sevir.2G021600
- LOC117864197 (autophagy-related protein 13a)
- LOC117864265 (autophagy-related protein 13a)
- LOC117867121 (autophagy-related protein 13b)
